Pathway: Ubiquinone and other terpenoid-quinone biosynthesis - Ectobacillus sp. JY-23
KEGG pathway ecto00130
Organism: Ectobacillus sp. JY-23 (Prokaryotes > Bacteria > Bacilli > Ectobacillus)
Derived from the reference map by orthology, which does not show that the pathway is active here.
Class: Metabolism > Metabolism of cofactors and vitamins

Ubiquinone (UQ), also called coenzyme Q, and plastoquinone (PQ) are electron carriers in oxidative phosphorylation and photosynthesis, respectively. The quinoid nucleus of ubiquinone is derived from the shikimate pathway; 4-hydroxybenzoate is directly formed from chorismate in bacteria, while it can be formed from either chorismate or tyrosine in yeast. The following biosynthesis of terpenoid moiety involves reactions of prenylation, decarboxylation, and three hydroxylations alternating with three methylations. The order of these reactions are somewhat different between bacteria and yeast. Phylloquinone (vitamin K1), menaquinone (vitamin K2), and tocopherol (vitamin E) are fat-soluble vitamins. Phylloquinone is a compound present in all photosynthetic plants serving as a cofactor for photosystem I-mediated electron transport. Menaquinone is an obligatory component of the electron-transfer pathway in bacteria.

Menaquinone biosynthesis, chorismate (+ polyprenyl-PP) => menaquinol (module M00116, complete in this genome)
1) Chorismate <=> Isochorismate (R01717, EC 5.4.4.2). Catalysed by menaquinone-specific isochorismate synthase: MUG87_09985.
2) Isochorismate => 2-Succinyl-5-enolpyruvyl-6-hydroxy-3-cyclohexene-1-carboxylate. Isochorismate + 2-Oxoglutarate <=> 2-Succinyl-5-enolpyruvyl-6-hydroxy-3-cyclohexene-1-carboxylate + CO2 (R08165, EC 2.2.1.9). Catalysed by 2-succinyl-5-enolpyruvyl-6-hydroxy-3-cyclohexene-1-carboxylate synthase: menD (MUG87_09980).
3) 2-Succinyl-5-enolpyruvyl-6-hydroxy-3-cyclohexene-1-carboxylate => (1R,6R)-6-Hydroxy-2-succinylcyclohexa-2,4-diene-1-carboxylate. 2-Succinyl-5-enolpyruvyl-6-hydroxy-3-cyclohexene-1-carboxylate <=> (1R,6R)-6-Hydroxy-2-succinylcyclohexa-2,4-diene-1-carboxylate + Pyruvate (R08166, EC 4.2.99.20). Catalysed by 2-succinyl-6-hydroxy-2,4-cyclohexadiene-1-carboxylate synthase: menH (MUG87_09975).
4) (1R,6R)-6-Hydroxy-2-succinylcyclohexa-2,4-diene-1-carboxylate => 2-Succinylbenzoate. 2-Succinylbenzoate + H2O <=> (1R,6R)-6-Hydroxy-2-succinylcyclohexa-2,4-diene-1-carboxylate (R04031, EC 4.2.1.113). Catalysed by o-succinylbenzoate synthase: menC (MUG87_09960).
5) 2-Succinylbenzoate => 2-Succinylbenzoyl-CoA. ATP + 2-Succinylbenzoate + CoA <=> AMP + Diphosphate + 2-Succinylbenzoyl-CoA (R04030, EC 6.2.1.26). Catalysed by o-succinylbenzoate---CoA ligase: MUG87_09965.
6) 2-Succinylbenzoyl-CoA <=> 1,4-Dihydroxy-2-naphthoyl-CoA. 2-Succinylbenzoyl-CoA <=> 1,4-Dihydroxy-2-naphthoyl-CoA + H2O (R07263, EC 4.1.3.36). Catalysed by naphthoate synthase: menB (MUG87_09970).
7) 1,4-Dihydroxy-2-naphthoyl-CoA => 1,4-Dihydroxy-2-naphthoate. 1,4-Dihydroxy-2-naphthoyl-CoA + H2O <=> 1,4-Dihydroxy-2-naphthoate + CoA (R07262, EC 3.1.2.28). Catalysed by 1,4-dihydroxy-2-naphthoyl-CoA hydrolase: MUG87_10275.
8) 1,4-Dihydroxy-2-naphthoate + all-trans-Polyprenyl diphosphate => Demethylmenaquinol. all-trans-Polyprenyl diphosphate + 1,4-Dihydroxy-2-naphthoate <=> Demethylmenaquinol + Diphosphate + CO2 (R10757, EC 2.5.1.74). Catalysed by 1,4-dihydroxy-2-naphthoate polyprenyltransferase: MUG87_09990.
9) Demethylmenaquinol => Menaquinol. Demethylmenaquinol + S-Adenosyl-L-methionine <=> Menaquinol + S-Adenosyl-L-homocysteine (R09736, EC 2.1.1.163). Catalysed by demethylmenaquinone methyltransferase / 2-methoxy-6-polyprenyl-1,4-benzoquinol methylase: MUG87_04945.

Further reactions
2-Methoxy-6-all-trans-polyprenyl-1,4-benzoquinol => 5-Methoxy-2-methyl-3-(all-trans-polyprenyl)benzene-1,4-diol. S-Adenosyl-L-methionine + 2-Methoxy-6-all-trans-polyprenyl-1,4-benzoquinol <=> S-Adenosyl-L-homocysteine + 5-Methoxy-2-methyl-3-(all-trans-polyprenyl)benzene-1,4-diol (R09737, EC 2.1.1.201). Catalysed by demethylmenaquinone methyltransferase / 2-methoxy-6-polyprenyl-1,4-benzoquinol methylase: MUG87_04945.
3-(4-Hydroxyphenyl)pyruvate => Homogentisate. 3-(4-Hydroxyphenyl)pyruvate + Oxygen <=> Homogentisate + CO2 (R02521, EC 1.13.11.27). Catalysed by 4-hydroxyphenylpyruvate dioxygenase: hppD (MUG87_13635).
2-Polyprenyl-6-methoxy-1,4-benzoquinone + S-Adenosyl-L-methionine <=> 2-Polyprenyl-3-methyl-6-methoxy-1,4-benzoquinone + S-Adenosyl-L-homocysteine (R08774). Catalysed by demethylmenaquinone methyltransferase / 2-methoxy-6-polyprenyl-1,4-benzoquinol methylase: MUG87_04945.

Modules complete in this genome
Menaquinone biosynthesis, chorismate (+ polyprenyl-PP) => menaquinol (M00116)
